A KEGG organism pathway
Organism: Pseudopedobacter saltans (Prokaryotes > Bacteria > Bacteroidota > Pseudopedobacter)
Projected from a reference pathway through KEGG orthologs, so not all of it need apply to this organism.

[Reactions]
  L-Leucine <=> 4-Methyl-2-oxopentanoate. L-Leucine + 2-Oxoglutarate <=> 4-Methyl-2-oxopentanoate + L-Glutamate (R01090, EC 2.6.1.42). Catalysed by branched-chain amino acid aminotransferase: Pedsa_3571, Pedsa_2348.
  Enzyme N6-(dihydrolipoyl)lysine => Enzyme N6-(lipoyl)lysine. Enzyme N6-(dihydrolipoyl)lysine + NAD+ <=> Enzyme N6-(lipoyl)lysine + NADH + H+ (R07618, EC 1.8.1.4). Catalysed by dihydrolipoyl dehydrogenase: Pedsa_0439, Pedsa_2463.
  L-Leucine <=> 4-Methyl-2-oxopentanoate. L-Leucine + H2O + NAD+ <=> 4-Methyl-2-oxopentanoate + Ammonia + NADH + H+ (R01088, EC 1.4.1.9). Catalysed by leucine dehydrogenase: Pedsa_2085.
  2-Methylacetoacetyl-CoA => Propanoyl-CoA + Acetyl-CoA. Propanoyl-CoA + Acetyl-CoA <=> CoA + 2-Methylacetoacetyl-CoA (R00927, EC 2.3.1.16). Catalysed by acetyl-CoA acyltransferase: Pedsa_2596.
  Acetyl-CoA <=> Acetoacetyl-CoA. 2 Acetyl-CoA <=> CoA + Acetoacetyl-CoA (R00238, EC 2.3.1.16, 2.3.1.9). Catalysed by acetyl-CoA C-acetyltransferase: Pedsa_3511; acetyl-CoA acyltransferase: Pedsa_2596.
  L-Valine <=> 3-Methyl-2-oxobutanoic acid. L-Valine + 2-Oxoglutarate <=> 3-Methyl-2-oxobutanoic acid + L-Glutamate (R01214, EC 2.6.1.42). Catalysed by branched-chain amino acid aminotransferase: Pedsa_3571, Pedsa_2348.
  L-Valine <=> 3-Methyl-2-oxobutanoic acid. L-Valine + H2O + NAD+ <=> 3-Methyl-2-oxobutanoic acid + Ammonia + NADH + H+ (R01434, EC 1.4.1.9). Catalysed by leucine dehydrogenase: Pedsa_2085.
  L-Isoleucine <=> (S)-3-Methyl-2-oxopentanoic acid. L-Isoleucine + 2-Oxoglutarate <=> (S)-3-Methyl-2-oxopentanoic acid + L-Glutamate (R02199, EC 2.6.1.42). Catalysed by branched-chain amino acid aminotransferase: Pedsa_3571, Pedsa_2348.

This pathway is Valine, leucine and isoleucine degradation - Pseudopedobacter saltans.
KEGG pathway psn00280
Class: Metabolism > Amino acid metabolism
